Lipid IV(A) biosynthesis in Winogradskyella jejuensis

Class: Glycolipid biosynthesis. Proteins placed by automatic annotation (unreviewed entries).

Sub-pathway: lipid IV(A) from (3R)-3-hydroxytetradecanoyl-[acyl-carrier-protein] and UDP-N-acetyl-alpha-D-glucosamine
Step 2 of 6: UDP-3-O-acyl-N-acetylglucosamine deacetylase (EC 3.5.1.108); 3-hydroxyacyl-[acyl-carrier-protein] dehydratase (EC 4.2.1.59). Genes: lpxC (SAMN05444148_2376, A0A1M5U674)
  a UDP-3-O-[(3R)-3-hydroxyacyl]-N-acetyl-alpha-D-glucosamine + H2O = a UDP-3-O-[(3R)-3-hydroxyacyl]-alpha-D-glucosamine + acetate [RHEA:67816]
  a (3R)-hydroxyacyl-[ACP] = a (2E)-enoyl-[ACP] + H2O [RHEA:13097]
Step 6 of 6: tetraacyldisaccharide 4'-kinase (EC 2.7.1.130). Genes: lpxK (SAMN05444148_0496, A0A1M5L1L8)
  a lipid A disaccharide + ATP = a lipid IVA + ADP + H(+) [RHEA:67840]
